One subsystem of Path2Models BMID000000141343, a genome-scale metabolic model of Delftia sp. (strain Cs1-4): 1 reaction and 7 genes.
The model assigns no subsystems; reactions are grouped by the KEGG pathway of their KEGG reaction, so a group may be only a fragment of its pathway. Arrows are two-way because the pipeline did not curate directions.

reaction | equation | compartment | EC | gene rule | PMID
Acetyl-CoA:carbon-dioxide ligase (ADP-forming) | H(+) + malonyl-CoA(5-) + ADP + phosphate ⇌ acetyl-CoA(4-) + ATP + bicarbonate | intracellular | 6.4.1.2 | DelCs14_0008 or DelCs14_1370 or DelCs14_4151 or DelCs14_5036 or DelCs14_5037 or DelCs14_5424 or DelCs14_0874 | -

Subsystem: Aflatoxin biosynthesis